A KEGG organism pathway
Organism: Clostridium bornimense (Prokaryotes > Bacteria > Clostridia > Clostridium)
Genes are placed on KEGG's reference pathway by orthology. The organism may not use every step.

## Interactions and regulation (reference wiring, genes placed by orthology)
Orthophosphate is linked to CM240_1941 [phoR] (relation type not given).
CM240_1941 [phoR] activates phoP by phosphorylation.
phoP induces expression of CM240_2385 [ALP]/CM240_2386 [ALP].
Bacitracin is linked to the complex of CM240_2860 [braE] + bceA (relation type not given).
The complex of cheA + CM240_0192 [mcp] group (CM240_0192 [mcp], CM240_0263 [mcp], CM240_0638 [mcp], CM240_0804 [mcp], CM240_2059 [mcp], CM240_2130 [mcp], CM240_2131 [mcp], CM240_2132 [mcp], CM240_2250 [mcp], CM240_2251 [mcp], CM240_2813 [mcp], CM240_2987 [mcp]) + CM240_1543 [cheW]/CM240_1550 [cheW] activates CM240_1544 [cheY] and cheB by phosphorylation.
cheB inhibits CM240_0192 [mcp] group by demethylation.
cheR activates CM240_0192 [mcp] group by methylation.
CM240_0168 [vanSB]/CM240_0452 [vanSB] activates vanRB by phosphorylation.
vanRB induces expression of dacF.
CM240_3143 [arlS] activates ykoG by phosphorylation.
CM240_1004 [agrC] group (CM240_1004 [agrC], CM240_1887 [agrC], CM240_3003 [agrC], CM240_3257 [agrC]) activates agrA/CM240_1005 [agrA] by phosphorylation.
CM240_1684 [flgM] inhibits CM240_1624 [fliA].
CM240_2860 [braE] activates CM240_2858 [braS].
CM240_2858 [braS] activates CM240_2857 [braR] by phosphorylation.
CM240_2857 [braR] induces expression of bceA and CM240_2860 [braE].

## Genes
CM240_1941: sensor histidine kinase [K07636; EC 2.7.13.3]
phoP (CM240_1942): Alkaline phosphatase synthesis transcriptional regulatory protein PhoP [K07658]
CM240_2385: alkaline phosphatase [K01077; EC 3.1.3.1]
CM240_2386: putative secreted protein [K01077; EC 3.1.3.1]
CM240_1940: phosphate-binding periplasmic protein [K02040]
CM240_0169: hypothetical protein [K04771; EC 3.4.21.107]
CM240_1650: Flagellin family protein [K02406]
hag1 (CM240_1672): Flagellin [K02406]
hag3 (CM240_1673): Flagellin [K02406]
CM240_1624: Sigma factor of SigD/WhiG family protein [K02405]
motA (CM240_1619): hypothetical protein [K02556]
CM240_1635: chemotaxis protein MotA [K02556]
CM240_0167: two component transcriptional regulator, winged helix family [K07775]
dnaA (CM240_0001): Chromosomal replication initiator protein DnaA [K02313]
CM240_2860: peptide ABC transporter permease [K19084]
bceA (CM240_2859): Bacitracin export ATP-binding protein BceA [K19083]
CM240_2858: integral membrane sensor signal transduction histidine kinase [K19081; EC 2.7.13.3]
CM240_2857: two component transcriptional regulator, winged helix family [K19082]
CM240_0168: histidine kinase [K18345; EC 2.7.13.3]
CM240_0452: hypothetical protein [K18345; EC 2.7.13.3]
vanRB (CM240_0451): Regulatory protein VanRB [K18344]
dacF (CM240_2504): D-alanyl-D-alanine carboxypeptidase [K07260; EC 3.4.17.14]
CM240_3143: histidine kinase [K18940; EC 2.7.13.3]
ykoG (CM240_3144): putative transcriptional regulatory protein YkoG [K18941]
spo0A (CM240_1444): Stage 0 sporulation protein A homolog [K07699]
CM240_0033: malic enzyme [K00027; EC 1.1.1.38]
natA (CM240_2696): ATP-binding transport protein NatA [K09697; EC 7.2.2.4]
CM240_2697: hypothetical protein [K09696]
CM240_0793: putative membrane protein [K07813]
CM240_3256: hypothetical protein [K07813]
CM240_1004: signal transduction histidine kinase regulating citrate/malate metabolism [K07706; EC 2.7.13.3]
CM240_1887: ATP-binding protein [K07706; EC 2.7.13.3]
CM240_3003: hypothetical protein [K07706; EC 2.7.13.3]
CM240_3257: hypothetical protein [K07706; EC 2.7.13.3]
CM240_1005: two component transcriptional regulator, LytTR family [K07707]
agrA (CM240_1888): Accessory gene regulator A [K07707]
agrA (CM240_3254): accessory gene regulator protein A [K07707]
CM240_1679: hypothetical protein [K03563]
CM240_1121: nitrogen regulatory protein P-II [K04751]
CM240_3008: nitrogen regulatory protein P-II [K04751]
glnA (CM240_1122): Glutamine synthetase [K01915; EC 6.3.1.2]
glnA3 (CM240_1322): Type-3 glutamine synthetase [K01915; EC 6.3.1.2]
thlA (CM240_2289): Acetyl-CoA acetyltransferase [K00626; EC 2.3.1.9]
CM240_0220: hypothetical protein [K02650]
CM240_0538: hypothetical protein [K02650]
CM240_1339: hypothetical protein [K02650]
cheR (CM240_1547): Chemotaxis protein methyltransferase [K00575; EC 2.1.1.80]
CM240_0192: hypothetical protein [K03406]
CM240_0263: methyl-accepting chemotaxis protein [K03406]
CM240_0638: methyl-accepting chemotaxis sensory transducer [K03406]
CM240_0804: methyl-accepting chemotaxis sensory transducer [K03406]
CM240_2059: hypothetical protein [K03406]
CM240_2130: methyl-accepting chemotaxis sensory transducer [K03406]
CM240_2131: methyl-accepting chemotaxis sensory transducer [K03406]
CM240_2132: methyl-accepting chemotaxis sensory transducer [K03406]
CM240_2250: putative membrane protein [K03406]
CM240_2251: hypothetical protein [K03406]
CM240_2813: hypothetical protein [K03406]
CM240_2987: putative membrane-associated methyl-accepting chemotaxis protein fused to hamp domain [K03406]
CM240_1543: hypothetical protein [K03408]
CM240_1550: CheW protein [K03408]
cheA (CM240_1546): Chemotaxis protein CheA [K03407; EC 2.7.13.3]
CM240_1544: chemotaxis protein CheY [K03413]
cheB (CM240_1548): Chemotaxis response regulator protein-glutamate methylesterase [K03412; EC 3.1.1.61, 3.5.1.44]
CM240_3304: hypothetical protein [K07720]
CM240_2290: putative UDP-N-acetylglucosamine 2-epimerase [K01791; EC 5.1.3.14]
CM240_2767: hypothetical protein [K01179; EC 3.2.1.4]
celA1 (CM240_3204): Endoglucanase A [K01179; EC 3.2.1.4]
celK (CM240_3324): Cellulose 1,4-beta-cellobiosidase [K01179; EC 3.2.1.4]
CM240_1684: hypothetical protein [K02398]

This pathway is Two-component system - Clostridium bornimense.
KEGG pathway clt02020
Class: Environmental Information Processing > Signal transduction

Two-component signal transduction systems enable bacteria to sense, respond, and adapt to changes in their environment or in their intracellular state. Each two-component system consists of a sensor protein-histidine kinase (HK) and a response regulator (RR). In the prototypical two-component pathway, the sensor HK phosphorylates its own conserved His residue in response to a signal(s) in the environment. Subsequently, the phosphoryl group of HK is transferred onto a specific Asp residue on the RR. The activated RR can then effect changes in cellular physiology, often by regulating gene expression. Two-component pathways thus often enable cells to sense and respond to stimuli by inducing changes in transcription.
